Organism: Physcomitrium patens
Source: MapMan bin assignment (MapMan store resource 542)

Component NQO4/ND7 (1):
q9g6n7|q9g6n7_phypa

Component NQO5/ND9 (1):
q1xga5|q1xga5_phypa

Component NQO6/PSST (2):
pp3c15_20620v3.1, pp3c15_14890v3.1

Component NQO9/TYKY (2):
pp3c15_4330v3.1, pp3c9_8460v3.1

MapMan bin: Cellular respiration > oxidative phosphorylation > NADH dehydrogenase complex > module Q (electron output)
Identifier: 2.4.1.2
Parent bin: Cellular respiration > oxidative phosphorylation > NADH dehydrogenase complex
Child terms with annotated genes: Cellular respiration > oxidative phosphorylation > NADH dehydrogenase complex > module Q (electron output) > component NQO4/ND7 (1); Cellular respiration > oxidative phosphorylation > NADH dehydrogenase complex > module Q (electron output) > component NQO5/ND9 (1); Cellular respiration > oxidative phosphorylation > NADH dehydrogenase complex > module Q (electron output) > component NQO6/PSST (2); Cellular respiration > oxidative phosphorylation > NADH dehydrogenase complex > module Q (electron output) > component NQO9/TYKY (2)
